Organism: Spirodela polyrhiza
Source: MapMan bin assignment (PLAZA 5.0)

Genes assigned to this bin (2):
- Spipo0G0127400
- Spipo5G0033400

MapMan bin: Chromatin organisation > nucleosome remodeling > SWR1 chromatin remodeling complex > helicase component RVB
Identifier: 12.4.4.5
Parent bin: Chromatin organisation > nucleosome remodeling > SWR1 chromatin remodeling complex
